One subsystem of ecModel_batch (Yeast-Species-GEMs, ec_Schizosaccharomyces_pombe_GEM), a genome-scale metabolic model of Schizosaccharomyces pombe: 8 reactions and 2 genes.

1. phosphatidylinositol 3-kinase (1-16:0, 2-16:1), vacuolar membrane (No1)
   1-phosphatidyl-1D-myo-inositol (1-16:0, 2-16:1) [vacuolar membrane] + ATP [vacuolar membrane] + 1.7361 prot_O42900 [cytoplasm] + 1.7361 prot_P50520 [cytoplasm] → H+ [vacuolar membrane] + ADP [vacuolar membrane] + 1-phosphatidyl-1D-myo-inositol 3-phosphate (1-16:0, 2-16:1) [vacuolar membrane]
   Genes: VPS15 and VPS34

2. phosphatidylinositol 3-kinase (1-16:1, 2-16:1), vacuolar membrane (No1)
   ATP [vacuolar membrane] + 1-phosphatidyl-1D-myo-inositol (1-16:1, 2-16:1) [vacuolar membrane] + 1.7361 prot_O42900 [cytoplasm] + 1.7361 prot_P50520 [cytoplasm] → H+ [vacuolar membrane] + ADP [vacuolar membrane] + 1-phosphatidyl-1D-myo-inositol 3-phosphate (1-16:1, 2-16:1) [vacuolar membrane]
   Genes: VPS15 and VPS34

3. phosphatidylinositol 3-kinase (1-18:0, 2-16:1), vacuolar membrane (No1)
   ATP [vacuolar membrane] + 1-phosphatidyl-1D-myo-inositol (1-18:0, 2-16:1) [vacuolar membrane] + 1.7361 prot_O42900 [cytoplasm] + 1.7361 prot_P50520 [cytoplasm] → H+ [vacuolar membrane] + ADP [vacuolar membrane] + 1-phosphatidyl-1D-myo-inositol 3-phosphate (1-18:0, 2-16:1) [vacuolar membrane]
   Genes: VPS15 and VPS34

4. phosphatidylinositol 3-kinase (1-18:1, 2-16:1), vacuolar membrane (No1)
   ATP [vacuolar membrane] + 1-phosphatidyl-1D-myo-inositol (1-18:1, 2-16:1) [vacuolar membrane] + 1.7361 prot_O42900 [cytoplasm] + 1.7361 prot_P50520 [cytoplasm] → H+ [vacuolar membrane] + ADP [vacuolar membrane] + 1-phosphatidyl-1D-myo-inositol 3-phosphate (1-18:1, 2-16:1) [vacuolar membrane]
   Genes: VPS15 and VPS34

5. phosphatidylinositol 3-kinase (1-16:0, 2-18:1), vacuolar membrane (No1)
   ATP [vacuolar membrane] + 1-phosphatidyl-1D-myo-inositol (1-16:0, 2-18:1) [vacuolar membrane] + 1.7361 prot_O42900 [cytoplasm] + 1.7361 prot_P50520 [cytoplasm] → H+ [vacuolar membrane] + ADP [vacuolar membrane] + 1-phosphatidyl-1D-myo-inositol 3-phosphate (1-16:0, 2-18:1) [vacuolar membrane]
   Genes: VPS15 and VPS34

6. phosphatidylinositol 3-kinase (1-16:1, 2-18:1), vacuolar membrane (No1)
   ATP [vacuolar membrane] + 1-phosphatidyl-1D-myo-inositol (1-16:1, 2-18:1) [vacuolar membrane] + 1.7361 prot_O42900 [cytoplasm] + 1.7361 prot_P50520 [cytoplasm] → H+ [vacuolar membrane] + ADP [vacuolar membrane] + 1-phosphatidyl-1D-myo-inositol 3-phosphate (1-16:1, 2-18:1) [vacuolar membrane]
   Genes: VPS15 and VPS34

7. phosphatidylinositol 3-kinase (1-18:0, 2-18:1), vacuolar membrane (No1)
   ATP [vacuolar membrane] + 1-phosphatidyl-1D-myo-inositol (1-18:0, 2-18:1) [vacuolar membrane] + 1.7361 prot_O42900 [cytoplasm] + 1.7361 prot_P50520 [cytoplasm] → H+ [vacuolar membrane] + ADP [vacuolar membrane] + 1-phosphatidyl-1D-myo-inositol 3-phosphate (1-18:0, 2-18:1) [vacuolar membrane]
   Genes: VPS15 and VPS34

8. phosphatidylinositol 3-kinase (1-18:1, 2-18:1), vacuolar membrane (No1)
   ATP [vacuolar membrane] + 1-phosphatidyl-1D-myo-inositol (1-18:1, 2-18:1) [vacuolar membrane] + 1.7361 prot_O42900 [cytoplasm] + 1.7361 prot_P50520 [cytoplasm] → H+ [vacuolar membrane] + ADP [vacuolar membrane] + 1-phosphatidyl-1D-myo-inositol 3-phosphate (1-18:1, 2-18:1) [vacuolar membrane]
   Genes: VPS15 and VPS34

Subsystem: Autophagy - other